Coenzyme metabolism > prenylquinone biosynthesis > accessory protein activities > accessory protein (COQ4)
Avicennia marina, MapMan bin assignment (PLAZA 5.0)

Identifier: 7.8.5.1
Parent bin: Coenzyme metabolism > prenylquinone biosynthesis > accessory protein activities

Genes assigned to this bin (1):
- MSTRG.7738
